Organism: Amblyomma parvum. Proteins placed by automatic annotation (unreviewed entries).

Sub-pathway: myo-inositol from D-glucose 6-phosphate
Step 2 of 2: inositol-phosphate phosphatase (EC 3.1.3.25). Genes: A0A023FV11
  a myo-inositol phosphate + H2O = myo-inositol + phosphate [RHEA:24056]

Pathway: myo-inositol biosynthesis (polyol metabolism) in Amblyomma parvum.
